DNA replication in Cognaticolwellia beringensis

Class: Genetic information processing. Proteins placed by automatic annotation (unreviewed entries).

Member: ribonucleoside-diphosphate reductase (EC 1.17.4.1). Genes: B5D82_16830 (A0A222GBL0)
  a 2'-deoxyribonucleoside 5'-diphosphate + [thioredoxin]-disulfide + H2O = a ribonucleoside 5'-diphosphate + [thioredoxin]-dithiol [RHEA:23252]
Other members. Genes: B5D82_16825 (A0A222GBR3)
